(R)-pantothenate biosynthesis in Bizionia paragorgiae

Class: Cofactor biosynthesis. Proteins placed by automatic annotation (unreviewed entries).

Sub-pathway: (R)-pantoate from 3-methyl-2-oxobutanoate
Step 1 of 2: 3-methyl-2-oxobutanoate hydroxymethyltransferase (EC 2.1.2.11). Genes: panB (SAMN04487990_11317, A0A1H4B360)
  (6R)-5,10-methylene-5,6,7,8-tetrahydrofolate + 3-methyl-2-oxobutanoate + H2O = 2-dehydropantoate + (6S)-5,6,7,8-tetrahydrofolate [RHEA:11824]

Sub-pathway: beta-alanine from L-aspartate
Step 1 of 1: aspartate 1-decarboxylase (EC 4.1.1.11). Genes: panD (SAMN04487990_10786, A0A1H3YTZ8)
  L-aspartate + H(+) = beta-alanine + CO2 [RHEA:19497]

Sub-pathway: (R)-pantothenate from (R)-pantoate and beta-alanine
Step 1 of 1: pantoate--beta-alanine ligase (AMP-forming) (EC 6.3.2.1). Genes: panC (SAMN04487990_10787, A0A1H3YUY9)
  (R)-pantoate + beta-alanine + ATP = (R)-pantothenate + AMP + diphosphate + H(+) [RHEA:10912]
